Organism: Oryza sativa ssp. indica
Source: MapMan bin assignment (PLAZA 5.0)

Genes assigned to this bin (1):
- OsR498G0101155200.01

MapMan bin: RNA processing > mRNA silencing > transacting siRNA pathway > ssRNA polymerase (RDR6)
Identifier: 16.9.1.1
Parent bin: RNA processing > mRNA silencing > transacting siRNA pathway
